# Amino acid metabolism > aspartate group amino acid biosynthesis > aspartate-derived amino acids > aspartate-semialdehyde dehydrogenase

Organism: Physcomitrium patens
Source: MapMan bin assignment (MapMan store resource 542)

Genes assigned to this bin (1):
- pp3c5_10760v3.1

Identifier: 4.2.2.2
Parent bin: Amino acid metabolism > aspartate group amino acid biosynthesis > aspartate-derived amino acids
